Hedgehog signaling pathway - Numida meleagris (helmeted guineafowl)
KEGG pathway nmel04340
Organism: Numida meleagris (helmeted guineafowl) (Eukaryotes > Animals > Birds > Galliformes)
The steps and any description are KEGG's general ones. This genome's genes are matched to them by orthology.
Class: Environmental Information Processing > Signal transduction

The Hedgehog (Hh) signaling pathway has numerous roles in the control of cell proliferation, tissue patterning, stem cell maintenance and development. The primary cilium is an important center for transduction of the Hedgehog signal in vertebrates. In Hh's absence, the Ptch receptor localizes to the cilium, where it inhibits Smo activation. Gli proteins are phosphorylated by PKA, CKI and GSK3B and partially degraded into truncated Gli repressor form (GliR) that suppresses Hh target gene transcription in the nucleus. In Hh's presence, Ptch disappears from the cilium, and activated Smo contributes to the translocation of the protein complex Gli, Sufu, Kif7 to ciliary tip, where Gli dissociates from the negative regulator Sufu. The production of Gli activator form (GliA) occurs and the increased nuclear accumulation of GliA results in activation transcription of Hh target genes.

[Interactions and regulation (reference wiring, genes placed by orthology)]
- PTCH1/PTCH2 inhibits SMO.
- GPR161 activates 3',5'-Cyclic AMP.
- 3',5'-Cyclic AMP activates PRKACB.
- PRKACB binds CSNK1A1 group (CSNK1A1, CSNK1G2, CSNK1G1, CSNK1D, CSNK1E) and GSK3B.
- PRKACB activates GLI1/GLI2/GLI3 by phosphorylation.
- GLI1/GLI2/GLI3 binds SUFU and KIF7.
- IHH/DHH/SHH binds DISP1.
- HHATL inhibits HHAT.
- IQCE binds the complex of EFCAB7 + EVC/EVC2.
- The complex of ARRB1 + KIF3A activates GLI1/GLI2/GLI3.
- KIF3A binds ARRB1.
- ARRB1 binds GPR161.
- HHIP inhibits IHH/DHH/SHH.
- IHH/DHH/SHH activates PTCH1/PTCH2 and GAS1 group (GAS1, LRP2, BOC, CDON).
- PTCH1/PTCH2 binds GAS1 group.
- MGRN1 inhibits SMO.
- MOSMO inhibits SMO.
- EVC/EVC2 binds SMO.
- SMO inhibits PRKACB.
- SMO binds ARRB1.
- GRK2/GRK3 binds CSNK1A1 group.
- GRK2/GRK3 activates SMO.
- CSNK1A1 group activates SMO by phosphorylation.
- GLI1/GLI2/GLI3 represses expression of GLI1/GLI2/GLI3, PTCH1/PTCH2, HHIP, CCND1/CCND2 and BCL2.
- CUL1 binds BTRC/FBXW11.
- The complex of CUL1 + BTRC/FBXW11 ubiquitinates GLI1/GLI2/GLI3.
- SMURF1/SMURF2 ubiquitinates PTCH1/PTCH2.
- The complex of CUL3 + SPOP/SPOPL ubiquitinates SUFU.
- CUL3 binds SPOP/SPOPL.
- The complex of SPOP/SPOPL + CUL3 ubiquitinates GLI1/GLI2/GLI3.
- GLI1/GLI2/GLI3 induces expression of GLI1/GLI2/GLI3, PTCH1/PTCH2, HHIP, CCND1/CCND2 and BCL2.

[Genes]
- PTCH1 (110389731): protein patched homolog 1 isoform X1 [K06225]
- PTCH2 (110402707): protein patched homolog 2 [K11101]
- SMO (110392292): smoothened homolog [K06226]
- GPR161 (110400025): G-protein coupled receptor 161 [K08439]
- PRKACB (110402971): cAMP-dependent protein kinase catalytic subunit beta isoform X1 [K04345; EC 2.7.11.11]
- CSNK1A1 (110405170): casein kinase I isoform X1 [K08957; EC 2.7.11.1]
- CSNK1G2 (110388786): casein kinase I [K08958; EC 2.7.11.1]
- CSNK1G1 (110403713): casein kinase I isoform X1 [K08958; EC 2.7.11.1]
- CSNK1D (110407295): casein kinase I isoform X1 [K08959; EC 2.7.11.1]
- CSNK1E (110392816): casein kinase I [K08960; EC 2.7.11.1]
- GSK3B (110399222): glycogen synthase kinase-3 beta [K03083; EC 2.7.11.26]
- GLI1 (110391117): zinc finger protein GLI1 [K16797]
- GLI2 (110399760): zinc finger protein GLI2 isoform X1 [K16798]
- GLI3 (110393457): transcriptional activator GLI3 isoform X1 [K06230]
- SUFU (110399434): suppressor of fused homolog isoform X1 [K06229]
- KIF7 (110403834): LOW QUALITY PROTEIN: kinesin-like protein KIF7 [K18806]
- HHIP (110398081): hedgehog-interacting protein [K06231]
- CCND1 (110400907): G1/S-specific cyclin-D1 isoform X1 [K04503]
- CCND2 (110390646): G1/S-specific cyclin-D2 [K10151]
- BCL2 (110395041): apoptosis regulator Bcl-2 [K02161]
- CUL1 (110390791): cullin-1 isoform X1 [K03347]
- BTRC (110399216): F-box/WD repeat-containing protein 1A isoform X1 [K03362]
- FBXW11 (110405169): F-box/WD repeat-containing protein 11 isoform X1 [K03362]
- HHAT (110397183): protein-cysteine N-palmitoyltransferase HHAT isoform X1 [K24678; EC 2.3.1.-]
- HHATL (110394342): protein-cysteine N-palmitoyltransferase HHAT-like protein [K24679]
- SHH (110395049): sonic hedgehog protein [K11988]
- IHH (110399848): indian hedgehog protein [K11989]
- DHH (110389234): desert hedgehog protein [K11990]
- DISP1 (110395758): protein dispatched homolog 1 isoform X1 [K24680]
- SCUBE2 (110401245): signal peptide, CUB and EGF-like domain-containing protein 2 [K24706]
- BOC (110399765): brother of CDO isoform X1 [K20020]
- CDON (110387681): cell adhesion molecule-related/down-regulated by oncogenes isoform X1 [K20033]
- GAS1 (110389396): growth arrest-specific protein 1 [K06232]
- LRP2 (110400268): low-density lipoprotein receptor-related protein 2 [K06233]
- MOSMO (110406016): uncharacterized protein C16orf52 homolog [K23663]
- MGRN1 (110405665): E3 ubiquitin-protein ligase MGRN1 isoform X1 [K10604; EC 2.3.2.27]
- SMURF1 (110405798): E3 ubiquitin-protein ligase SMURF1 isoform X1 [K04678; EC 2.3.2.26]
- SMURF2 (110407266): E3 ubiquitin-protein ligase SMURF2 isoform X1 [K04678; EC 2.3.2.26]
- GRK2 (110400830): beta-adrenergic receptor kinase 1 isoform X1 [K00910; EC 2.7.11.15]
- GRK3 (110406207): beta-adrenergic receptor kinase 2 [K00910; EC 2.7.11.15]
- EVC (110397559): ellis-van Creveld syndrome protein isoform X1 [K19605]
- EVC2 (110397558): limbin isoform X1 [K19608]
- EFCAB7 (110402845): EF-hand calcium-binding domain-containing protein 7 [K23852]
- IQCE (110405780): IQ domain-containing protein E isoform X1 [K24677]
- ARRB1 (110392168): beta-arrestin-1 [K04439]
- KIF3A (110405278): kinesin-like protein KIF3A isoform X1 [K10394]
- CUL3 (110398925): cullin-3 isoform X1 [K03869]
- SPOP (110388581): speckle-type POZ protein [K10523]
- SPOPL (110399547): speckle-type POZ protein-like [K10523]
